Organism: Oryza brachyantha
Source: MapMan bin assignment (PLAZA 5.0)

Genes assigned to this bin (3):
- OB02G24690
- OB08G27800
- OB09G21880

MapMan bin: Multi-process regulation > phosphatidylinositol and inositol phosphate system > degradation > 5-phosphatase activities > type-II inositol-polyphosphate 5-phosphatase
Identifier: 27.5.2.4.2
Parent bin: Multi-process regulation > phosphatidylinositol and inositol phosphate system > degradation > 5-phosphatase activities
